RNA processing > pre-mRNA splicing > U2-type-intron-specific major spliceosome > U4/U6 U5 small nuclear ribonucleoprotein particle (snRNP) > protein factor (USP39)
Sorghum bicolor, MapMan bin assignment (PLAZA 5.0)

Identifier: 16.2.1.5.4
Parent bin: RNA processing > pre-mRNA splicing > U2-type-intron-specific major spliceosome > U4/U6 U5 small nuclear ribonucleoprotein particle (snRNP)

Genes assigned to this bin (1):
- LOC8065093 (U4/U6.U5 tri-snRNP-associated protein 2)
